Proline biosynthesis in Pseudoprevotella muciniphila E39

Genome GCF_003265305.2 (Bacteroidota); 1 of 4 orthologous groups present.

- OCDMu, Ornithine cyclodeaminase (COG2423; EC 4.3.1.12): C7Y71_RS07000 (WP_111898313.1, 319 aa)
Not found in this genome: ProB (COG0263), ProA (COG0014), ProC (COG0345)
